Galactose metabolism in Klebsiella quasipneumoniae
Subsystem of 1463165.411 (emmamglass/ProbioticsAndWomensHealth), a genome-scale metabolic model of Klebsiella quasipneumoniae. It holds 23 reactions and 35 genes.
The model file names no subsystems; reactions are grouped by the subsystem or pathway that their identifiers have in BiGG, VMH, KEGG or MetaCyc, so a group may be only a fragment of its pathway.
Gene identifiers with a prefix, such as lra:LRHK_640, appear to be sequence matches in KEGG and can belong to other species.

reaction | equation | compartment | EC | gene rule | PMID
Protein-N(pai)-phosphohistidine:sugar N(pai)-phosphotransferase | beta-Lactose + Protein N-pros-phosphohistidine ⇌ Lactose-6-phosphate + Protein histidine | cytosol | 2.7.1.69 | lra:LRHK_640 or sgo:SGO_1513 or cac:CA_C2965 or sri:SELR_04240 or str:Sterm_3458 or erm:EYR00_14535 or csb:CLSA_c41100 or smn:SMA_0209 or schr:DWB92_03165 | -
Protein-N(pai)-phosphohistidine:N-Acetyl-D-galactosamine N(pai)-phosphotransferase | N-Acetyl-beta-D-galactosamine + Protein N-pros-phosphohistidine ⇌ N-Acetyl-D-galactosamine 6-phosphate + Protein histidine | cytosol | 2.7.1.69 | hav:AT03_17770 | -
Protein-N(Pai)-Phosphohistidine:D-Galactosamine N(Pai)-Phosphotransferase | D-Chondrosamine + Protein N-pros-phosphohistidine ⇌ D-Galactosamine 6-phosphate + Protein histidine | cytosol | 2.7.1.69 | hav:AT03_17770 or ppe:PEPE_0171 | -
Protein-N(pai)-phosphohistidine:sugar N(pai)-phosphotransferase | Dulcose + Protein N-pros-phosphohistidine ⇌ Galactitol 1-phosphate + Protein histidine | cytosol | 2.7.1.69 | kqu:AVR78_09630 | -
Lactose galactohydrolase | H2O + beta-Lactose ⇌ beta D-Galactose + ALPHA-D-GLUCOSE | cytosol | 3.2.1.108 | kqu:AVR78_17175 or grc:GI584_08315 or fgg:FSB75_17425 or kpnk:BN49_2708 or kpo:KPN2242_20620 or vbh:CMV30_05015 or ebu:CUC76_18780 | -
Sucrose Alpha-Glucohydrolase | H2O + Sucrose ⇌ D-Fructose + ALPHA-D-GLUCOSE | cytosol | 3.2.1.10, 3.2.1.20, 3.2.1.26 | kqu:AVR78_12990 or kpj:N559_3834 or ebu:CUC76_08905 or sna:Snas_3307 or kqu:AVR78_10080 or ebu:CUC76_19990 | -
Stachyose Fructohydrolase | Stachyose + H2O ⇌ Manninotriose + D-Fructose | cytosol | 3.2.1.26 | kpj:N559_3834 or ebu:CUC76_08905 or ebu:CUC76_19990 | -
Raffinose Fructohydrolase | Melitose + H2O ⇌ Melibiose + D-Fructose | cytosol | 3.2.1.26 | kpj:N559_3834 or ebu:CUC76_08905 or ebu:CUC76_19990 | -
Melibiose Galactohydrolase | H2O + Melibiose ⇌ alpha-D-Galactose + ALPHA-D-GLUCOSE | cytosol | 3.2.1.22 | ebu:CUC76_13545 or kqu:AVR78_04865 | -
R06070 | H2O + Melitose ⇌ Sucrose + alpha-D-Galactose | cytosol | 3.2.1.-, 3.2.1.22 | ebu:CUC76_13545 or kqu:AVR78_04865 | -
R03634 | H2O + Stachyose ⇌ Melitose + alpha-D-Galactose | cytosol | 3.2.1.22 | ebu:CUC76_13545 or kqu:AVR78_04865 | -
Manninotriose Galactohydrolase | H2O + Manninotriose ⇌ Galactose + Melibiose | cytosol | 3.2.1.22 | ebu:CUC76_13545 or kqu:AVR78_04865 | -
Galactosylglycerol Galactohydrolase | Galactosylglycerol + H2O ⇌ Glycerol + Galactose | cytosol | 3.2.1.22 | ebu:CUC76_13545 or kqu:AVR78_04865 | -
Melibiitol Galactohydrolase | Melibiitol + H2O ⇌ Galactose + Sorbitol | cytosol | 3.2.1.22 | ebu:CUC76_13545 or kqu:AVR78_04865 | -
Epimelibiose Galactohydrolase | Epimelibiose + H2O ⇌ D-Mannose + Galactose | cytosol | 3.2.1.22 | ebu:CUC76_13545 or kqu:AVR78_04865 | -
3-O-Alpha-D-Galactosyl-1D-Myo-Inositol Galactohydrolase | Galactinol + H2O ⇌ Galactose + L-Inositol | cytosol | 3.2.1.22 | ebu:CUC76_13545 or kqu:AVR78_04865 | -
ATP:D-galactose 1-phosphotransferase | ATP + Galactose ⇌ D-Galactose 1-phosphate + ADP + H+ | cytosol | 2.7.1.6 | ebu:CUC76_07535 | -
UDPglucose:alpha-D-galactose-1-phosphate uridylyltransferase | UDP-glucose + D-Galactose 1-phosphate ⇌ UDP-galactose + Glucose-1-phosphate | cytosol | 2.7.7.12 | kqu:AVR78_12535 | -
4-epimerase | UDP-glucose ⇌ UDP-galactose | cytosol | 5.1.3.2 | afi:Acife_3230 or kqu:AVR78_12540 or ssyi:EKG83_15165 | -
CTP:D-Tagatose 6-phosphate 1-phosphotransferase | D-Tagatose 6-phosphate + CTP ⇌ CDP + D-Tagatose 1,6-biphosphate + H+ | cytosol | 2.7.1.11 | kpn:KPN_04223 or kqu:AVR78_20020 or kqu:AVR78_04810 | -
ITP:D-Tagatose 6-phosphate 1-phosphotransferase | ITP + D-Tagatose 6-phosphate ⇌ IDP + H+ + D-Tagatose 1,6-biphosphate | cytosol | 2.7.1.11 | kpn:KPN_04223 or kqu:AVR78_20020 or kqu:AVR78_04810 | -
UTP:D-Tagatose 6-phosphate 1-phosphotransferase | UTP + D-Tagatose 6-phosphate ⇌ UDP + H+ + D-Tagatose 1,6-biphosphate | cytosol | 2.7.1.11 | kpn:KPN_04223 or kqu:AVR78_20020 or kqu:AVR78_04810 | -
ATP:D-tagatose-6-phosphate 1-phosphotransferase | ATP + D-Tagatose 6-phosphate ⇌ ADP + H+ + D-Tagatose 1,6-biphosphate | cytosol | 2.7.1.11, 2.7.1.144, 2.7.1.56 | kpn:KPN_04223 or kqu:AVR78_20020 or kqu:AVR78_04810 | -

Genes: lra:LRHK_640, sgo:SGO_1513, cac:CA_C2965, sri:SELR_04240, str:Sterm_3458, erm:EYR00_14535, csb:CLSA_c41100, smn:SMA_0209, schr:DWB92_03165, kqu:AVR78_17175, grc:GI584_08315, fgg:FSB75_17425, kpnk:BN49_2708, kpo:KPN2242_20620, vbh:CMV30_05015, ebu:CUC76_18780, kpn:KPN_04223, kqu:AVR78_20020, kqu:AVR78_04810, kqu:AVR78_12990, kpj:N559_3834, ebu:CUC76_08905, sna:Snas_3307, kqu:AVR78_10080, ebu:CUC76_19990, hav:AT03_17770, ppe:PEPE_0171, kqu:AVR78_09630, ebu:CUC76_13545, kqu:AVR78_04865, afi:Acife_3230, kqu:AVR78_12540, ssyi:EKG83_15165, ebu:CUC76_07535, kqu:AVR78_12535